Pathway: Vasopressin-regulated water reabsorption - Mustela lutreola (European mink)
KEGG pathway mlk04962
Organism: Mustela lutreola (European mink) (Eukaryotes > Animals > Mammals > Carnivora)
Derived from the reference map by orthology, which does not show that the pathway is active here.
Class: Organismal Systems > Excretory system

In the kidney, the antidiuretic hormone vasopressin (AVP) is a critical regulator of water homeostasis by controlling the water movement from lumen to the interstitium for water reabsorption and adjusting the urinary water excretion. In normal physiology, AVP is secreted into the circulation by the posterior pituitary gland, in response to an increase in serum osmolality or a decrease in effective circulating volume. When reaching the kidney, AVP binds to V2 receptors on the basolateral surface of the collecting duct epithelium, triggering a G-protein-linked signaling cascade, which leads to water channel aquaporin-2 (AQP2) vesicle insertion into the apical plasma membrane. This results in higher water permeability in the collecting duct and, driven by an osmotic gradient, pro-urinary water then passes the membrane through AQP2 and leaves the cell on the basolateral side via AQP3 and AQP4 water channels, which are constitutively expressed on the basolateral side of these cells. When isotonicity is restored, reduced blood AVP levels results in AQP2 internalization, leaving the apical membrane watertight again.

Interactions and regulation (reference wiring, genes placed by orthology)
* Key: -> activation, -| inhibition, => induced expression, =| repressed expression, --- binding, -+- dissociation, ..> indirect effect, -/- lost interaction, ... state change.
* VAMP2 --- STX4
* AVP -> AVPR2
* AVPR2 -> 131807579 [GNAS]/131840487 [GNAS]/131840488 [GNAS]
* 131807579 [GNAS]/131840487 [GNAS]/131840488 [GNAS] -> ADCY6/ADCY3/ADCY9
* ADCY6/ADCY3/ADCY9 -> 3',5'-Cyclic AMP
* 3',5'-Cyclic AMP -> PRKACB/PRKACA
* PRKACB/PRKACA -> ARHGDIA/ARHGDIG/ARHGDIB; CREB1 group (CREB1, CREB3L1, CREB3, CREB3L4, CREB3L3, CREB3L2, CREB5)
* PRKACB/PRKACA -> AQP2 (phosphorylation)
* CREB1 group => AQP2

Genes
* AVPR2 (131820843): vasopressin V2 receptor [K04228]
* PRKACB (131808844): cAMP-dependent protein kinase catalytic subunit beta isoform X1 [K04345; EC 2.7.11.11]
* PRKACA (131823635): cAMP-dependent protein kinase catalytic subunit alpha isoform X1 [K04345; EC 2.7.11.11]
* 131807579: neuroendocrine secretory protein 55 [K04632]
* 131840487: LOW QUALITY PROTEIN: guanine nucleotide-binding protein G(s) subunit alpha isoforms XLas-like [K04632]
* 131840488: guanine nucleotide-binding protein G(s) subunit alpha isoform X1 [K04632]
* DCTN1 (131840318): dynactin subunit 1 isoform X1 [K04648]
* AVP (131808083): vasopressin-neurophysin 2-copeptin [K05242]
* CREB1 (131827517): cyclic AMP-responsive element-binding protein 1 isoform X1 [K05870]
* NSF (131815747): vesicle-fusing ATPase [K06027; EC 3.6.4.6]
* RAB5A (131824499): ras-related protein Rab-5A [K07887]
* 131813200: ras-related protein Rab-5B [K07888]
* RAB5B (131838623): ras-related protein Rab-5B [K07888]
* RAB5C (131816225): ras-related protein Rab-5C [K07889]
* RAB11A (131835949): ras-related protein Rab-11A [K07904]
* RAB11B (131823412): ras-related protein Rab-11B [K07905]
* ADCY3 (131807291): adenylate cyclase type 3 isoform X1 [K08043; EC 4.6.1.1]
* ADCY6 (131838820): adenylate cyclase type 6 [K08046; EC 4.6.1.1]
* ADCY9 (131819927): adenylate cyclase type 9 [K08049; EC 4.6.1.1]
* CREB5 (131829554): cyclic AMP-responsive element-binding protein 5 isoform X1 [K09047]
* CREB3L1 (131811907): cyclic AMP-responsive element-binding protein 3-like protein 1 [K09048]
* CREB3 (131812775): cyclic AMP-responsive element-binding protein 3 isoform X1 [K09048]
* CREB3L4 (131814622): cyclic AMP-responsive element-binding protein 3-like protein 4 isoform X1 [K09048]
* CREB3L3 (131823313): cyclic AMP-responsive element-binding protein 3-like protein 3 [K09048]
* CREB3L2 (131829815): cyclic AMP-responsive element-binding protein 3-like protein 2 isoform X1 [K09048]
* AQP2 (131838787): aquaporin-2 [K09865]
* AQP4 (131811124): aquaporin-4 [K09866]
* AQP3 (131812806): aquaporin-3 [K09876]
* DYNC1H1 (131837000): cytoplasmic dynein 1 heavy chain 1 [K10413]
* DYNC2H1 (131834725): dynein cytoplasmic 2 heavy chain [K10414]
* DYNC1I2 (131827102): dynein cytoplasmic 1 intermediate chain [K10415]
* DYNC1I1 (131829407): dynein cytoplasmic 1 intermediate chain [K10415]
* DYNC1LI2 (131817925): dynein cytoplasmic 1 light intermediate chain [K10416]
* DYNC1LI1 (131824447): dynein cytoplasmic 1 light intermediate chain [K10416]
* DYNC2LI1 (131808534): dynein cytoplasmic 2 light intermediate chain [K10417]
* 131825794: dynein cytoplasmic 2 light intermediate chain [K10417]
* DYNLL1 (131811813): dynein light chain LC8-type [K10418]
* DYNLL2 (131815912): dynein light chain LC8-type [K10418]
* DCTN2 (131838556): dynactin subunit 2 [K10424]
* DCTN4 (131831779): dynactin subunit 4 isoform X1 [K10426]
* DCTN5 (131819984): dynactin subunit 5 [K10427]
* DCTN6 (131820430): dynactin subunit 6 [K10428]
* ARHGDIA (131815805): rho GDP-dissociation inhibitor 1 [K12462]
* ARHGDIG (131820025): rho GDP-dissociation inhibitor 3 [K12462]
* ARHGDIB (131839002): rho GDP-dissociation inhibitor 2 [K12462]
* STX4 (131819529): syntaxin-4 isoform X1 [K13502]
* VAMP2 (131817058): vesicle-associated membrane protein 2 [K13504]
